# Novobiocin biosynthesis - Brucella pseudogrignonensis
KEGG pathway ops00401
Organism: Brucella pseudogrignonensis (Prokaryotes > Bacteria > Alphaproteobacteria > Brucella)
The steps and any description are KEGG's general ones. This genome's genes are matched to them by orthology.
Class: Metabolism > Biosynthesis of other secondary metabolites

## Reactions
  L-Tyrosine <=> 3-(4-Hydroxyphenyl)pyruvate. L-Tyrosine + 2-Oxoglutarate <=> 3-(4-Hydroxyphenyl)pyruvate + L-Glutamate (R00734, EC 2.6.1.1, 2.6.1.9). Catalysed by aspartate aminotransferase: A8A54_07020, A8A54_21470; histidinol-phosphate aminotransferase: A8A54_02785, A8A54_16815.
  Prephenate => 3-(4-Hydroxyphenyl)pyruvate. Prephenate + NAD+ <=> 3-(4-Hydroxyphenyl)pyruvate + CO2 + NADH + H+ (R01728, EC 1.3.1.12). Catalysed by cyclohexadieny/prephenate dehydrogenase: A8A54_16820.
